EMBL GEMs Nonlabens spongiae JCM 13191: Purine metabolism
Organism: Nonlabens spongiae JCM 13191
3 reactions and 2 genes.
The model file names no subsystems; reactions are grouped by the subsystem or pathway that their identifiers have in BiGG, VMH, KEGG or MetaCyc, so a group may be only a fragment of its pathway.

1. Allantoin transport in via proton symport
   Allantoin [extracellular space] + H+ [extracellular space] ⇌ Allantoin [cytosol] + H+ [cytosol]

2. Deoxyadenosine kinase, EC 2.7.1.76
   ATP + Deoxyadenosine → ADP + DAMP + H+  (cytosol)
   Genes: WP_085767130.1

3. Deoxyguanosine kinase, EC 2.7.1.113, 2.7.1.145, 2.7.1.74
   ATP + Deoxyguanosine → ADP + DGMP + H+  (cytosol)
   Genes: WP_085766994.1

Genes: WP_085767130.1, WP_085766994.1